Organism: Prunus mume
Source: PlantRegMap
Method: promoter motif matches that lie in conserved elements or pass the FunTFBS conservation filter

Targets with a functional binding site (FunTFBS) (13):
LOC103343577 LOC103332321 LOC103327103 LOC103334756 LOC103319320 LOC103321507 LOC103341576 LOC103339210 LOC103325190 LOC103323486 LOC103332103 LOC103320941 LOC103325001

Targets with a motif in a conserved element (171):
LOC103318568 LOC103318692 LOC103318855 LOC103318940 LOC103319396 LOC103319528 LOC103319624 LOC103319685 LOC103319730 LOC103319744 LOC103319894 LOC103320155 LOC103320317 LOC103320558 LOC103320716 LOC103320729 LOC103321087 LOC103321088 LOC103321129 LOC103321171 LOC103321228 LOC103321356 LOC103321568 LOC103321999 LOC103322170
LOC103322232 LOC103322341 LOC103322388 LOC103322552 LOC103322577 LOC103322620 LOC103323390 LOC103323402 LOC103323569 LOC103323778 LOC103323942 LOC103323982 LOC103324027 LOC103324063 LOC103324623 LOC103324630 LOC103324685 LOC103325020 LOC103325249 LOC103325606 LOC103325614 LOC103325666 LOC103325671 LOC103325718 LOC103325724
LOC103326313 LOC103326600 LOC103326624 LOC103326633 LOC103326827 LOC103327388 LOC103327412 LOC103327549 LOC103327943 LOC103328043 LOC103328062 LOC103328127 LOC103328442 LOC103328697 LOC103329221 LOC103329222 LOC103329266 LOC103330406 LOC103330471 LOC103330672 LOC103330998 LOC103331041 LOC103331112 LOC103331901 LOC103332496
LOC103332664 LOC103332770 LOC103332967 LOC103333249 LOC103333252 LOC103333382 LOC103333453 LOC103333477 LOC103333547 LOC103333553 LOC103333840 LOC103333870 LOC103334476 LOC103334481 LOC103334513 LOC103334790 LOC103334802 LOC103334812 LOC103334843 LOC103334935 LOC103335018 LOC103335118 LOC103335181 LOC103335237 LOC103335278
LOC103335339 LOC103335365 LOC103336224 LOC103336689 LOC103336721 LOC103336839 LOC103336964 LOC103337251 LOC103337273 LOC103337291 LOC103337375 LOC103337449 LOC103337573 LOC103337619 LOC103337768 LOC103337921 LOC103337951 LOC103338122 LOC103338139 LOC103338322 LOC103338341 LOC103338342 LOC103338479 LOC103338730 LOC103339159
LOC103339287 LOC103339429 LOC103339434 LOC103339506 LOC103339518 LOC103339536 LOC103339940 LOC103340077 LOC103340388 LOC103340443 LOC103340808 LOC103341247 LOC103341346 LOC103341555 LOC103341556 LOC103341558 LOC103341703 LOC103341786 LOC103341905 LOC103342188 LOC103342196 LOC103342407 LOC103342527 LOC103342806 LOC103342937
LOC103343137 LOC103343246 LOC103343325 LOC103343589 LOC103343898 LOC103344193 LOC103344666 LOC107880080 LOC107880090 LOC107880342 LOC107880454 LOC107880535 LOC107880640 LOC107880669 LOC107880769 LOC107880974 LOC107881402 ndhD trnI-GAU trnN-GUU ycf1

Regulon: LOC103329266 targets
